Phenylalanine, tyrosine and tryptophan biosynthesis - Burkholderia pyrrocinia
KEGG pathway bpyr00400
Organism: Burkholderia pyrrocinia (Prokaryotes > Bacteria > Betaproteobacteria > Burkholderia)
Derived from the reference map by orthology, which does not show that the pathway is active here.
Class: Metabolism > Amino acid metabolism

[Shikimate pathway, phosphoenolpyruvate + erythrose-4P => chorismate (module M00022, complete in this genome)]
1) Phosphoenolpyruvate + D-Erythrose 4-phosphate => 2-Dehydro-3-deoxy-D-arabino-heptonate 7-phosphate. Phosphoenolpyruvate + D-Erythrose 4-phosphate + H2O <=> 2-Dehydro-3-deoxy-D-arabino-heptonate 7-phosphate + Orthophosphate (R01826, EC 2.5.1.54). Catalysed by 3-deoxy-7-phosphoheptulonate synthase: ABD05_09265, ABD05_14920, ABD05_21870, ABD05_24775.
2) 2-Dehydro-3-deoxy-D-arabino-heptonate 7-phosphate => 3-Dehydroquinate. 2-Dehydro-3-deoxy-D-arabino-heptonate 7-phosphate <=> 3-Dehydroquinate + Orthophosphate (R03083, EC 4.2.3.4). Catalysed by 3-dehydroquinate synthase: ABD05_07625.
3) 3-Dehydroquinate <=> 3-Dehydroshikimate. 3-Dehydroquinate <=> 3-Dehydroshikimate + H2O (R03084, EC 4.2.1.10). Catalysed by 3-dehydroquinate dehydratase II: ABD05_08620, ABD05_23045.
4) 3-Dehydroshikimate <=> Shikimate. Shikimate + NADP+ <=> 3-Dehydroshikimate + NADPH + H+ (R02413, EC 1.1.1.25). Catalysed by shikimate dehydrogenase: aroE (ABD05_08650), aroE (ABD05_33010).
5) Shikimate => Shikimate 3-phosphate. ATP + Shikimate <=> ADP + Shikimate 3-phosphate (R02412, EC 2.7.1.71). Catalysed by shikimate kinase: ABD05_07620, ABD05_24815.
6) Shikimate 3-phosphate <=> 5-O-(1-Carboxyvinyl)-3-phosphoshikimate. Phosphoenolpyruvate + Shikimate 3-phosphate <=> Orthophosphate + 5-O-(1-Carboxyvinyl)-3-phosphoshikimate (R03460, EC 2.5.1.19). Catalysed by 3-phosphoshikimate 1-carboxyvinyltransferase: ABD05_10835.
7) 5-O-(1-Carboxyvinyl)-3-phosphoshikimate => Chorismate. 5-O-(1-Carboxyvinyl)-3-phosphoshikimate <=> Chorismate + Orthophosphate (R01714, EC 4.2.3.5). Catalysed by chorismate synthase: ABD05_13110.

[Tryptophan biosynthesis, chorismate => tryptophan (module M00023, complete in this genome)]
1) Chorismate => Anthranilate. Chorismate + Ammonia <=> Anthranilate + Pyruvate + H2O (R00985, EC 4.1.3.27). Catalysed by anthranilate synthase component I: ABD05_08245; anthranilate synthase component II: ABD05_08240. Alternatively: Chorismate + L-Glutamine <=> Anthranilate + Pyruvate + L-Glutamate (R00986, EC 4.1.3.27). Catalysed by anthranilate synthase component I: ABD05_08245; anthranilate synthase component II: ABD05_08240.
2) Anthranilate <=> N-(5-Phospho-D-ribosyl)anthranilate. N-(5-Phospho-D-ribosyl)anthranilate + Diphosphate <=> Anthranilate + 5-Phospho-alpha-D-ribose 1-diphosphate (R01073, EC 2.4.2.18). Catalysed by anthranilate phosphoribosyltransferase: trpD (ABD05_08235).
3) N-(5-Phospho-D-ribosyl)anthranilate <=> 1-(2-Carboxyphenylamino)-1-deoxy-D-ribulose 5-phosphate (R03509, EC 5.3.1.24). Catalysed by phosphoribosylanthranilate isomerase: ABD05_16840.
4) 1-(2-Carboxyphenylamino)-1-deoxy-D-ribulose 5-phosphate <=> Indoleglycerol phosphate. 1-(2-Carboxyphenylamino)-1-deoxy-D-ribulose 5-phosphate <=> Indoleglycerol phosphate + CO2 + H2O (R03508, EC 4.1.1.48). Catalysed by indole-3-glycerol phosphate synthase: trpC (ABD05_08230).
5) Indoleglycerol phosphate <=> L-Tryptophan. L-Serine + Indoleglycerol phosphate <=> L-Tryptophan + D-Glyceraldehyde 3-phosphate + H2O (R02722, EC 4.2.1.20). Catalysed by tryptophan synthase alpha chain: ABD05_16825; tryptophan synthase beta chain: ABD05_16835.

[Phenylalanine biosynthesis, chorismate => phenylpyruvate => phenylalanine (module M00024, complete in this genome)]
1) Chorismate <=> Prephenate (R01715, EC 5.4.99.5). Catalysed by chorismate mutase: ABD05_10620; chorismate mutase / prephenate dehydratase: ABD05_10825, ABD05_24825.
2) Prephenate => Phenylpyruvate. Prephenate <=> Phenylpyruvate + H2O + CO2 (R01373, EC 4.2.1.51, 4.2.1.91). Catalysed by cyclohexadienyl dehydratase: ABD05_06570; chorismate mutase / prephenate dehydratase: ABD05_10825, ABD05_24825.
3) Phenylpyruvate <=> L-Phenylalanine. L-Phenylalanine + 2-Oxoglutarate <=> Phenylpyruvate + L-Glutamate (R00694, EC 2.6.1.57, 2.6.1.9). Catalysed by histidinol-phosphate aminotransferase: ABD05_04065, ABD05_07790, ABD05_33850; aromatic-amino-acid transaminase: ABD05_01065, ABD05_28760.

[Tyrosine biosynthesis, chorismate => HPP => tyrosine (module M00025, complete in this genome)]
1) Chorismate <=> Prephenate. Reaction R01715 (ABD05_10620, ABD05_10825, ABD05_24825), as in step 1 of module M00024.
2) Prephenate <=> 3-(4-Hydroxyphenyl)pyruvate. Prephenate + NAD+ <=> 3-(4-Hydroxyphenyl)pyruvate + CO2 + NADH + H+ (R01728, EC 1.3.1.12). Catalysed by prephenate dehydrogenase: ABD05_10830.
3) 3-(4-Hydroxyphenyl)pyruvate <=> L-Tyrosine. L-Tyrosine + 2-Oxoglutarate <=> 3-(4-Hydroxyphenyl)pyruvate + L-Glutamate (R00734, EC 2.6.1.57, 2.6.1.9). Catalysed by histidinol-phosphate aminotransferase: ABD05_04065, ABD05_07790, ABD05_33850; aromatic-amino-acid transaminase: ABD05_01065, ABD05_28760.

[Further reactions]
Prephenate => L-Arogenate. Oxaloacetate + L-Arogenate <=> L-Aspartate + Prephenate (R01731, EC 2.6.1.57). Catalysed by aromatic-amino-acid transaminase: ABD05_01065, ABD05_28760.
L-Arogenate => L-Phenylalanine. L-Arogenate <=> L-Phenylalanine + H2O + CO2 (R00691, EC 4.2.1.51, 4.2.1.91). Catalysed by cyclohexadienyl dehydratase: ABD05_06570; chorismate mutase / prephenate dehydratase: ABD05_10825, ABD05_24825.
3-Dehydroshikimate => 3,4-Dihydroxybenzoate. 3-Dehydroshikimate <=> 3,4-Dihydroxybenzoate + H2O (R01627, EC 4.2.1.118). Catalysed by 3-dehydroshikimate dehydratase: ABD05_23040.
Shikimate <=> 3-Dehydroshikimate. Shikimate + NAD+ <=> 3-Dehydroshikimate + NADH + H+ (R06847, EC 1.1.1.24). Catalysed by quinate/shikimate dehydrogenase (NAD+): ABD05_23050.
Chorismate => 3-Hydroxybenzoate. Chorismate <=> 3-Hydroxybenzoate + Pyruvate (R10597, EC 4.1.3.45). Catalysed by chorismate lyase / 3-hydroxybenzoate synthase: ABD05_03820.
Indoleglycerol phosphate <=> Indole. Indoleglycerol phosphate <=> Indole + D-Glyceraldehyde 3-phosphate (R02340, EC 4.2.1.20). Catalysed by tryptophan synthase alpha chain: ABD05_16825; tryptophan synthase beta chain: ABD05_16835.
Indole => L-Tryptophan. L-Serine + Indole <=> L-Tryptophan + H2O (R00674, EC 4.2.1.20). Catalysed by tryptophan synthase alpha chain: ABD05_16825; tryptophan synthase beta chain: ABD05_16835.
L-Phenylalanine => L-Tyrosine. Tetrahydrobiopterin + L-Phenylalanine + Oxygen <=> Dihydrobiopterin + L-Tyrosine + H2O (R01795, EC 1.14.16.1). Catalysed by phenylalanine-4-hydroxylase: ABD05_06425.
Quinate <=> 3-Dehydroquinate. Quinate + NAD+ <=> 3-Dehydroquinate + NADH + H+ (R01872, EC 1.1.1.24). Catalysed by quinate/shikimate dehydrogenase (NAD+): ABD05_23050.

[Modules complete in this genome]
Shikimate pathway, phosphoenolpyruvate + erythrose-4P => chorismate (M00022)
Tryptophan biosynthesis, chorismate => tryptophan (M00023)
Phenylalanine biosynthesis, chorismate => phenylpyruvate => phenylalanine (M00024)
Tyrosine biosynthesis, chorismate => HPP => tyrosine (M00025)
